Organism: Gossypium harknessii. Proteins placed by automatic annotation (unreviewed entries).

Member: glutamate synthase (NADH) (EC 1.4.1.14). Genes: Gohar_005805 (A0A7J9H942)
  2 L-glutamate + NAD(+) = L-glutamine + 2-oxoglutarate + NADH + H(+) [RHEA:13753]

Pathway: nitrogen metabolism (energy metabolism) in Gossypium harknessii.
